A KEGG organism pathway
Organism: Pseudomonas brenneri (Prokaryotes > Bacteria > other Gammaproteobacteria > Pseudomonas)
Derived from the reference map by orthology, which does not show that the pathway is active here.

Interactions and regulation (reference wiring, genes placed by orthology)
  C18G peptide activates QDY63_21745 [phoQ].
  QDY63_21745 [phoQ] activates QDY63_21750 [phoP].
  QDY63_21750 [phoP] induces expression of arnC, arnA, arnD, arnT, arnE and arnF.
  Polymyxin B (INN)/Colistin (INN) activates QDY63_13665 [parS].
  QDY63_13665 [parS] activates QDY63_13660 [parR].
  QDY63_13660 [parR] induces expression of arnC, arnA, arnD, arnT, arnE and arnF.
  QDY63_09345 [prtC] group (QDY63_09345 [prtC], QDY63_11725 [prtC], QDY63_16295 [prtC], QDY63_25035 [prtC]) inhibits LL-37.
  QDY63_22495 [cpxR] induces expression of QDY63_00730 [amiABC]/QDY63_03910 [amiABC], QDY63_19710 [ldtA_B_C_E], QDY63_08070 [degP], dsbA and QDY63_08570 [PPIA].
  QDY63_07725 [acrA] group (QDY63_07725 [acrA], QDY63_15740 [acrA], QDY63_23110 [acrA], QDY63_23120 [acrA]) binds QDY63_07720 [acrB] group (QDY63_07720 [acrB], QDY63_15735 [acrB], QDY63_23115 [acrB], QDY63_23125 [acrB]).
  The complex of QDY63_07725 [acrA] group + QDY63_07720 [acrB] group binds QDY63_03760 [tolC]/QDY63_17075 [tolC].
  lpxA activates KDO2-lipid A.

Genes
  QDY63_21745: ATP-binding protein [K07637; EC 2.7.13.3]
  QDY63_21750: response regulator transcription factor [K07660]
  QDY63_13665: ATP-binding protein [K18072; EC 2.7.13.3]
  QDY63_13660: winged helix-turn-helix domain-containing protein [K18073]
  arnC (QDY63_16085): (GenBank) undecaprenyl-phosphate 4-deoxy-4-formamido-L-arabinose transferase [K10012; EC 2.4.2.53]
  arnA (QDY63_16080): (GenBank) bifunctional UDP-4-amino-4-deoxy-L-arabinose formyltransferase/UDP-glucuronic acid oxidase ArnA [K10011; EC 2.1.2.13, 1.1.1.305]
  arnD (QDY63_16075): (GenBank) 4-deoxy-4-formamido-L-arabinose-phosphoundecaprenol deformylase [K13014; EC 3.5.1.-]
  arnT (QDY63_16070): (GenBank) lipid IV(A) 4-amino-4-deoxy-L-arabinosyltransferase [K07264; EC 2.4.2.43]
  arnE (QDY63_16065): (GenBank) 4-amino-4-deoxy-L-arabinose-phosphoundecaprenol flippase subunit ArnE [K12962]
  arnF (QDY63_16060): (GenBank) 4-amino-4-deoxy-L-arabinose-phosphoundecaprenol flippase subunit ArnF [K12963]
  QDY63_09345: M10 family metallopeptidase C-terminal domain-containing protein [K01406; EC 3.4.24.40]
  QDY63_11725: serralysin family metalloprotease [K01406; EC 3.4.24.40]
  QDY63_16295: serralysin family metalloprotease [K01406; EC 3.4.24.40]
  QDY63_25035: M10 family metallopeptidase C-terminal domain-containing protein [K01406; EC 3.4.24.40]
  QDY63_22495: response regulator transcription factor [K07662]
  QDY63_00730: N-acetylmuramoyl-L-alanine amidase [K01448; EC 3.5.1.28]
  QDY63_03910: N-acetylmuramoyl-L-alanine amidase [K01448; EC 3.5.1.28]
  QDY63_19710: L,D-transpeptidase family protein [K19236]
  QDY63_08070: DegQ family serine endoprotease [K04771; EC 3.4.21.107]
  dsbA (QDY63_01775): (GenBank) thiol:disulfide interchange protein DsbA [K03673; EC 1.8.4.15]
  QDY63_08570: peptidylprolyl isomerase [K03767; EC 5.2.1.8]
  QDY63_07725: efflux RND transporter periplasmic adaptor subunit [K03585]
  QDY63_15740: efflux RND transporter periplasmic adaptor subunit [K03585]
  QDY63_23110: efflux RND transporter periplasmic adaptor subunit [K03585]
  QDY63_23120: efflux RND transporter periplasmic adaptor subunit [K03585]
  QDY63_07720: efflux RND transporter permease subunit [K18138]
  QDY63_15735: efflux RND transporter permease subunit [K18138]
  QDY63_23115: multidrug efflux RND transporter permease subunit [K18138]
  QDY63_23125: multidrug efflux RND transporter permease subunit [K18138]
  QDY63_03760: TolC family outer membrane protein [K12340]
  QDY63_17075: TolC family protein [K12340]
  lpxA (QDY63_07275): (GenBank) acyl-ACP--UDP-N-acetylglucosamine O-acyltransferase [K00677; EC 2.3.1.129]
  mprF (QDY63_23230): (GenBank) bifunctional lysylphosphatidylglycerol flippase/synthetase MprF [K14205; EC 2.3.2.3]

The pathway described above: Cationic antimicrobial peptide (CAMP) resistance - Pseudomonas brenneri
KEGG pathway pbre01503
Class: Human Diseases > Drug resistance: antimicrobial
